Organism: Streptomyces albireticuli. Proteins placed by automatic annotation (unreviewed entries).

Sub-pathway: sirohydrochlorin from precorrin-2
Step 1 of 1: precorrin-2 dehydrogenase (EC 1.3.1.76). Genes: cobA (CK936_14160, A0A2A2D9T7)
  precorrin-2 + NAD(+) = sirohydrochlorin + NADH + 2 H(+) [RHEA:15613]

Pathway: siroheme biosynthesis (porphyrin-containing compound metabolism) in Streptomyces albireticuli.
